Thiamine diphosphate biosynthesis in Stenotrophobium rhamnosiphilum

Class: Cofactor biosynthesis. Proteins placed by automatic annotation (unreviewed entries).

Sub-pathway: thiamine phosphate from 4-amino-2-methyl-5-diphosphomethylpyrimidine and 4-methyl-5-(2-phosphoethyl)-thiazole
Step 1 of 1: thiamine phosphate synthase (EC 2.5.1.3). Genes: thiE (CJD38_10125, A0A2T5MGG3)
  2-(2-carboxy-4-methylthiazol-5-yl)ethyl phosphate + 4-amino-2-methyl-5-(diphosphooxymethyl)pyrimidine + 2 H(+) = thiamine phosphate + CO2 + diphosphate [RHEA:47848]
  2-[(2R,5Z)-2-carboxy-4-methylthiazol-5(2H)-ylidene]ethyl phosphate + 4-amino-2-methyl-5-(diphosphooxymethyl)pyrimidine + 2 H(+) = thiamine phosphate + CO2 + diphosphate [RHEA:47844]
  4-methyl-5-(2-phosphooxyethyl)-thiazole + 4-amino-2-methyl-5-(diphosphooxymethyl)pyrimidine + H(+) = thiamine phosphate + diphosphate [RHEA:22328]

Sub-pathway: thiamine diphosphate from thiamine phosphate
Step 1 of 1: thiamine-phosphate kinase (EC 2.7.4.16). Genes: thiL (CJD38_04785, A0A2T5MHE2)
  thiamine phosphate + ATP = thiamine diphosphate + ADP [RHEA:15913]

Not placed at a step:
Member: phosphomethylpyrimidine synthase (EC 4.1.99.17). Genes: thiC (CJD38_10515, A0A2T5MGL4)
  5-amino-1-(5-phospho-beta-D-ribosyl)imidazole + S-adenosyl-L-methionine = 4-amino-2-methyl-5-(phosphooxymethyl)pyrimidine + CO + 5'-deoxyadenosine + formate + L-methionine + 3 H(+) [RHEA:24840]
Member: thiazole synthase (EC 2.8.1.10). Genes: thiG (CJD38_17840, A0A2T5MB51)
  [ThiS sulfur-carrier protein]-C-terminal-Gly-aminoethanethioate + 2-iminoacetate + 1-deoxy-D-xylulose 5-phosphate = [ThiS sulfur-carrier protein]-C-terminal Gly-Gly + 2-[(2R,5Z)-2-carboxy-4-methylthiazol-5(2H)-ylidene]ethyl phosphate + 2 H2O + H(+) [RHEA:26297]
Other members. Genes: CJD38_10130 (A0A2T5MGH8)
